RNA processing > organelle machinery > RNA modification > C-to-U RNA editing > PPR-type RNA editing factor activities > RNA editing factor (DEK36)
Miscanthus sinensis, MapMan bin assignment (PLAZA 5.0)

Identifier: 16.11.3.3.4.36
Parent bin: RNA processing > organelle machinery > RNA modification > C-to-U RNA editing > PPR-type RNA editing factor activities

Genes assigned to this bin (2):
- Misin01G075600
- Misin02G046500
